# Protein homeostasis > ubiquitin-proteasome system > ubiquitin-fold protein deconjugation > RUB deconjugation

Organism: Anthoceros agrestis
Source: MapMan bin assignment (PLAZA 5.0)

Protein homeostasis > ubiquitin-proteasome system > ubiquitin-fold protein deconjugation > RUB deconjugation > COP9 signalosome complex (8):
- AagrBONN_evm.TU.Sc2ySwM_362.2287
- AagrBONN_evm.TU.Sc2ySwM_368.1057
- AagrBONN_evm.TU.Sc2ySwM_117.740
- AagrBONN_evm.TU.Sc2ySwM_117.2514
- AagrBONN_evm.TU.Sc2ySwM_344.3619
- AagrBONN_evm.TU.Sc2ySwM_228.489
- AagrBONN_evm.TU.Sc2ySwM_228.2369
- AagrBONN_evm.TU.Sc2ySwM_362.2141

Protein homeostasis > ubiquitin-proteasome system > ubiquitin-fold protein deconjugation > RUB deconjugation > deneddylase activities (3):
- AagrBONN_evm.TU.Sc2ySwM_368.2205
- AagrBONN_evm.TU.Sc2ySwM_344.2535
- AagrBONN_evm.TU.Sc2ySwM_344.4656

Identifier: 19.2.3.3
Parent bin: Protein homeostasis > ubiquitin-proteasome system > ubiquitin-fold protein deconjugation
Child terms with annotated genes: Protein homeostasis > ubiquitin-proteasome system > ubiquitin-fold protein deconjugation > RUB deconjugation > COP9 signalosome complex (8); Protein homeostasis > ubiquitin-proteasome system > ubiquitin-fold protein deconjugation > RUB deconjugation > deneddylase activities (3)
